Tricarboxylic acid cycle in Desulfoprunum benzoelyticum

Class: Carbohydrate metabolism. Proteins placed by automatic annotation (unreviewed entries).

Sub-pathway: isocitrate from oxaloacetate
Step 1 of 2: citrate synthase (unknown stereospecificity) (EC 2.3.3.16); citrate (Si)-synthase (EC 2.3.3.1). Genes: HNQ81_000810 (A0A840UZW8), HNQ81_001961 (A0A840V2Y8)
  oxaloacetate + acetyl-CoA + H2O = citrate + CoA + H(+) [RHEA:16845]
Step 2 of 2: aconitate hydratase (EC 4.2.1.3). Genes: HNQ81_001894 (A0A840UTT4), HNQ81_001885 (A0A840UXI2)
  citrate = D-threo-isocitrate [RHEA:10336]

Sub-pathway: succinate from succinyl-CoA (ligase route)
Step 1 of 1: succinate--CoA ligase (ADP-forming) (EC 6.2.1.5); succinate--CoA ligase (GDP-forming) (EC 6.2.1.4). Genes: sucC (HNQ81_000540, A0A840UZ80), sucD (HNQ81_000541, A0A840V0U4)
  succinate + ATP + CoA = succinyl-CoA + ADP + phosphate [RHEA:17661]
  GTP + succinate + CoA = succinyl-CoA + GDP + phosphate [RHEA:22120]
